Organism: Solanum tuberosum
Source: PotatoCyc_SGN Gramene table (computationally predicted pathway/genome database)
The source copy stores no step order; order and directions below are inferred from shared metabolites.

Reactions in order:
1. an N10-formyltetrahydrofolate + N1-(5-phospho-β-D-ribosyl)glycinamide => a tetrahydrofolate + N2-formyl-N1-(5-phospho-β-D-ribosyl)glycinamide + H+ (EC 2.1.2.2)
   enzyme: PHOSPHORIBOSYLGLYCINAMIDE FORMYLTRANSFERASE, encoded by SGNU281135, SGNU294264
2. ATP + N2-formyl-N1-(5-phospho-β-D-ribosyl)glycinamide + L-glutamine + H2O => H+ + L-glutamate + ADP + phosphate + 2-(formamido)-N1-(5-phospho-β-D-ribosyl)acetamidine (EC 6.3.5.3)
   enzyme: phosphoribosylformylglycinamidine synthase, encoded by SGNU295686, SGNU295512
3. ATP + 2-(formamido)-N1-(5-phospho-β-D-ribosyl)acetamidine => H+ + ADP + phosphate + 5-amino-1-(5-phospho-β-D-ribosyl)imidazole (EC 6.3.3.1)
   enzyme: PHOSPHORIBOSYLFORMYLGLYCINAMIDINE CYCLO-LIGASE, encoded by SGNU270421
4. 5-amino-1-(5-phospho-β-D-ribosyl)imidazole + CO2 <=> 2 H+ + 5-amino-1-(5-phospho-D-ribosyl)imidazole-4-carboxylate (EC 4.1.1.21)
   enzyme: PHOSPHORIBOSYLAMINOIMIDAZOLE CARBOXYLASE, encoded by SGNU281930, SGNU279340
5. IMP + H2O + NAD+ <=> XMP + NADH + H+ (EC 1.1.1.205)
   enzyme: INOSINE-5-MONOPHOSPHATE DEHYDROGENASE, encoded by SGNU270000
6. XMP + H2O + L-glutamine + ATP => 2 H+ + L-glutamate + GMP + diphosphate + AMP (EC 6.3.5.2)
   enzyme: GMP SYNTHASE, encoded by SGNU271368, SGNU284467
7. L-aspartate + IMP + GTP => adenylosuccinate + phosphate + GDP + 2 H+ (EC 6.3.4.4)
   enzyme: ADENYLOSUCCINATE SYNTHETASE, encoded by SGNU269343, SGNU269341, SGNU269342
8. adenylosuccinate => AMP + fumarate (EC 4.3.2.2)
   enzyme: ADENYLOSUCCINATE LYASE, encoded by SGNU290676, SGNU284950
9. 5-phospho-α-D-ribose 1-diphosphate + L-glutamine + H2O => 5-phospho-β-D-ribosylamine + diphosphate + L-glutamate (EC 2.4.2.14)
   enzyme: AMIDOPHOSPHORIBOSYLTRANSFERASE, encoded by SGNU270163
10. 5'-phosphoribosyl-4-(N-succinocarboxamide)-5-aminoimidazole => fumarate + 5-amino-1-(5-phospho-D-ribosyl)imidazole-4-carboxamide (EC 4.3.2.2)
   enzyme: ADENYLOSUCCINATE LYASE, encoded by SGNU290676, SGNU284950

Genes (16): SGNU281135, SGNU294264, SGNU295686, SGNU295512, SGNU270421, SGNU281930, SGNU279340, SGNU270000, SGNU271368, SGNU284467, SGNU269343, SGNU269341, SGNU269342, SGNU290676, SGNU284950, SGNU270163

The pathway described above is: purine nucleotides de novo biosynthesis II

Identifier: PWY-841
Synonyms: purine biosynthesis 2
Pathway class: Purine Nucleotide De Novo Biosynthesis
Linked pathways: glycine -> glycine biosynthesis I
Evidence in the reference record: computational

Summary (from the reference record of this pathway):
Purine nucleotides participate in many aspects of cellular metabolism including the structure of DNA and RNA, serving as enzyme cofactors, functioning in cellular signaling, acting as phosphate group donors, and generating cellular energy. Maintenance of the proper balance of intracellular pools of these nucleotides is critical to normal function. This occurs through a combination of de novo biosynthesis and salvage pathways for pre-existing purine bases, nucleosides and nucleotides. The de novo biosynthetic pathway for purine nucleotides is highly conserved among organisms, but its regulation and the organization of the genes encoding the enzymes vary. This fourteen step pathway contains ten steps that branch at IMP to form AMP and GMP, each in two steps. Regulation of the pathway has been well studied in microbes such as Escherichia coli, Bacillus subtilis and Saccharomyces cerevisiae, but little is known about its regulation in higher eukaryotes (metazoa and plants [PMID 8938402]). The pathway appears to vary in archaea [PMID 9150241]. Some organisms, such as the mycoplasmas, do not biosynthesize purine and pyrimidine bases de novo and must rely on salvage pathways [PMID 11737647]. In Saccharomyces cerevisiae regulation of the pathway occurs at both the enzyme level as shown in this pathway, and at the genetic level. For example, at the genetic level positive-acting regulatory proteins Bas1 and Pho2 and biosynthetic intermediates 5'-phosphoribosyl-4-(N-succinocarboxamide)-5-aminoimidazole and/or 5-amino-1-(5-phospho-D-ribosyl)imidazole-4-carboxamide are required to derepress ADE gene expression. Reviewed in [PMID 17052198] and [PMID 1574589].
